Carbohydrate-active enzymes of one genome, by CAZy family (locus or protein name [GenBank protein]).
Glycoside Hydrolases (GH) in 49 proteins; GlycosylTransferases (GT) in 42 proteins; Polysaccharide Lyases (PL) in 5 proteins; Carbohydrate Esterases (CE) in 11 proteins; Carbohydrate-Binding Modules (CBM) in 24 proteins

GH1 (3): ZHX2020_10250 (BglA) [UQC68835.1]; ZHX2020_14130 (GmuD) [UQC65639.1]; ZHX2020_12790 (BglC) [UQC65405.1]
GH3 (1): ZHX2020_11895 (NagZ) [UQC65258.1]
GH4 (4): ZHX2020_14790 (LplD) [UQC65751.1]; ZHX2020_09440 (LicH) [UQC68690.1]; ZHX2020_15260 (GlvA) [UQC65838.1]; ZHX2020_04290 (MelA) [UQC67774.1]
GH5+CBM3 (1): ZHX2020_21005 (EglS) [UQC66859.1]
GH13 (4): ZHX2020_04925 [UQC67869.1]; ZHX2020_15070 (TreC) [UQC65800.1]; ZHX2020_12480 [UQC65359.1]; ZHX2020_07315 (MalL) [UQC68306.1]
GH16 (1): ZHX2020_09680 (BglS) [UQC68736.1]
GH23 (5): ZHX2020_15940 [UQC65945.1]; ZHX2020_13655 [UQC65558.1]; ZHX2020_21455 [UQC66930.1]; ZHX2020_17160 (CwlQ) [UQC69102.1]; ZHX2020_21955 [UQC69217.1]
GH26 (1): ZHX2020_14150 (GmuG) [UQC65642.1]
GH30 (1): ZHX2020_21015 (XynC) [UQC66861.1]
GH32 (2): ZHX2020_07010 (LevB) [UQC68252.1]; ZHX2020_09155 (SacA) [UQC68641.1]
GH32+CBM66 (1): ZHX2020_02615 (SacC) [UQC67470.1]
GH42 (1): ZHX2020_06845 (GanA) [UQC68221.1]
GH43 (1): ZHX2020_09890 (AbnB) [UQC68772.1]
GH43+CBM91 (1): ZHX2020_20695 (XynB) [UQC66806.1]
GH46 (1): ZHX2020_02535 (CsN) [UQC67455.1]
GH51 (2): ZHX2020_03455 (AbfB) [UQC67621.1]; ZHX2020_03565 (AbfA) [UQC67642.1]
GH53 (1): ZHX2020_06840 (GanB) [UQC68220.1]
GH65 (1): ZHX2020_07320 (MdxK) [UQC69019.1]
GH68 (1): ZHX2020_07005 (SacB) [UQC68251.1]
GH73 (4): ZHX2020_04825 (LytG) [UQC67853.1]; ZHX2020_06350 [UQC68130.1]; ZHX2020_07970 (LytD) [UQC68422.1]; ZHX2020_07105 [UQC68269.1]
GH105 (2): ZHX2020_04205 (RmgQ) [UQC68992.1]; ZHX2020_14725 (YesR) [UQC65740.1]
GH171 (1): ZHX2020_11890 [UQC65257.1]
GHnc (3): ZHX2020_12125 [UQC65295.1]; ZHX2020_20525 [UQC66784.1]; ZHX2020_15275 [UQC65841.1]
GT1 (3): ZHX2020_21610 [UQC66959.1]; ZHX2020_14070 [UQC65630.1]; ZHX2020_17630 [UQC66248.1]
GT2 (11): ZHX2020_15470 [UQC65878.1]; ZHX2020_18015 [UQC66316.1]; ZHX2020_09105 (SpsA) [UQC68631.1]; ZHX2020_14875 [UQC65767.1]; ZHX2020_18275 [UQC66363.1]; ZHX2020_07840 [UQC68402.1]; ZHX2020_06915 [UQC68234.1]; ZHX2020_21815 (CgeD) [UQC66997.1]; ZHX2020_06940 (EpsE) [UQC68239.1]; ZHX2020_06925 [UQC68236.1]; ZHX2020_09140 [UQC68638.1]
GT4 (10): ZHX2020_01790 [UQC67332.1]; ZHX2020_17395 [UQC66207.1]; ZHX2020_06935 [UQC68238.1]; ZHX2020_07860 [UQC68405.1]; ZHX2020_07945 [UQC68418.1]; ZHX2020_00425 (BshA) [UQC67080.1]; ZHX2020_04600 (CotsA) [UQC67834.1]; ZHX2020_04585 [UQC67831.1]; ZHX2020_06945 [UQC68240.1]; ZHX2020_07835 (fragment) [UQC69023.1]
GT5 (1): ZHX2020_04620 (GlgA) [UQC67838.1]
GT8 (1): ZHX2020_09360 [UQC68676.1]
GT26 (1): ZHX2020_07960 [UQC69025.1]
GT28 (3): ZHX2020_19220 (MurG) [UQC66542.1]; ZHX2020_00125 [UQC67025.1]; ZHX2020_18255 [UQC66359.1]
GT35 (1): ZHX2020_04615 (GlgP) [UQC67837.1]
GT51 (4): ZHX2020_08900 [UQC68593.1]; ZHX2020_05035 [UQC67890.1]; ZHX2020_00355 [UQC67067.1]; ZHX2020_16460 [UQC66039.1]
GT119 (3): ZHX2020_09195 (RodA) [UQC68648.1]; ZHX2020_19215 (SpovE) [UQC66541.1]; ZHX2020_19030 (FtsW) [UQC66505.1]
GT122 (1): ZHX2020_06930 (EpsG) [UQC68237.1]
GTnc (3): ZHX2020_14880 [UQC65768.1]; ZHX2020_09075 [UQC68625.1]; ZHX2020_14870 [UQC65766.1]
PL1 (1): ZHX2020_14955 [UQC65781.1]
PL3 (1): ZHX2020_07515 (PelC) [UQC68341.1]
PL9 (1): ZHX2020_08340 [UQC68489.1]
PL11 (2): ZHX2020_14750 (RhgW) [UQC65745.1]; ZHX2020_14755 (RhgX) [UQC65746.1]
CE4 (5): ZHX2020_17570 (PdaC) [UQC66237.1]; ZHX2020_15155 (PdaA) [UQC65817.1]; ZHX2020_19965 [UQC66684.1]; ZHX2020_11775 (PdaB) [UQC65250.1]; ZHX2020_16215 [UQC65995.1]
CE7 (1): ZHX2020_12650 (CaH) [UQC65384.1]
CE9 (1): ZHX2020_07550 (NagA) [UQC68346.1]
CE12 (3): ZHX2020_09705 [UQC68741.1]; ZHX2020_14735 (RhgT) [UQC65742.1]; ZHX2020_14760 [UQC65747.1]
CE14 (1): ZHX2020_00430 (Bshb1) [UQC67081.1]
CBM34+GH13 (1): ZHX2020_07345 (MdxD) [UQC68311.1]
CBM48+GH13 (1): ZHX2020_04635 (GlgB) [UQC67841.1]
CBM50 (10): ZHX2020_03060 (SafA) [UQC67548.1]; ZHX2020_17905 [UQC66296.1]; ZHX2020_07070 [UQC68262.1]; ZHX2020_06320 [UQC68125.1]; ZHX2020_18615 [UQC69119.1]; ZHX2020_00705 [UQC67135.1]; ZHX2020_17765 [UQC66270.1]; ZHX2020_17970 [UQC66308.1]; ZHX2020_03205 (SpoviD) [UQC67576.1]; ZHX2020_20570 [UQC66792.1]
CBM50+CBM50 (1): ZHX2020_21495 [UQC66937.1]
CBM50+CBM50+CBM50 (1): ZHX2020_16100 (LytE) [UQC65974.1]
CBM50+CBM50+CBM50+CBM50 (1): ZHX2020_21605 (CwlS) [UQC66958.1]
CBM50+CBM50+CBM50+CBM50+CBM50 (1): ZHX2020_16075 (LytF) [UQC65969.1]
CBM50+CBM50+CBM50+CBM50+CBM50+CBM50+GH19 (1): ZHX2020_12150 [UQC65299.1]
CBM50+CBM50+GH18 (2): ZHX2020_10950 [UQC68942.1]; ZHX2020_14065 [UQC65629.1]
CBM68+CBM48+GH13 (1): ZHX2020_04115 (PulA) [UQC67746.1]

This is Bacillus sp. ZHX3.